Photosynthesis > calvin cycle > ribulose-1,5-bisphosphat carboxylase/oxygenase (RuBisCo) activity
Miscanthus sinensis, MapMan bin assignment (PLAZA 5.0)

Identifier: 1.2.1
Parent bin: Photosynthesis > calvin cycle
Child terms with annotated genes: Photosynthesis > calvin cycle > ribulose-1,5-bisphosphat carboxylase/oxygenase (RuBisCo) activity > RuBisCo heterodimer (5); Photosynthesis > calvin cycle > ribulose-1,5-bisphosphat carboxylase/oxygenase (RuBisCo) activity > RuBisCo assembly (27); Photosynthesis > calvin cycle > ribulose-1,5-bisphosphat carboxylase/oxygenase (RuBisCo) activity > RuBisCo regulation (11)

Photosynthesis > calvin cycle > ribulose-1,5-bisphosphat carboxylase/oxygenase (RuBisCo) activity > RuBisCo heterodimer (5):
Misin10G028000, Misin09G040400, Misin08G042000, Misin15G015000, Misin07G041500

Photosynthesis > calvin cycle > ribulose-1,5-bisphosphat carboxylase/oxygenase (RuBisCo) activity > RuBisCo assembly (27):
Misin17G034900 Misin02G415600 Misin07G512700 Misin16G103700 Misin02G268200 Misin16G043300 Misin03G122900 Misin04G199100 Misin03G179600 Misin01G038400 Misin03G320800 Misin07G338000 Misin19G012700 Misin02G024100 Misin07G309500 Misin08G285000 Misin18G018700 Misin01G021800 Misin04G124100 Misin18G063100 MisinT469500 Misin19G078200 Misin16G001700 Misin01G276400 MisinT361600
MisinT057300 Misin17G112500

Photosynthesis > calvin cycle > ribulose-1,5-bisphosphat carboxylase/oxygenase (RuBisCo) activity > RuBisCo regulation (11):
Misin02G236700, Misin03G164300, Misin04G193200, Misin09G129600, Misin10G020200, Misin10G086500, Misin10G202500, Misin10G202700, MisinT073900, MisinT074000, MisinT240900
